Gut microbiome atlas model msp_0998: Sulfur metabolism
Organism: unclassified Candidatus Gastranaerophilales (metagenomic species pangenome msp_0998)
3 reactions.
The model file names no subsystems; reactions are grouped by the subsystem or pathway that their identifiers have in BiGG, VMH, KEGG or MetaCyc, so a group may be only a fragment of its pathway.

reaction | equation | compartment | EC | gene rule | PMID
rxn00360: 3'-Phospho-5'-adenylyl sulfate 3'(2')-phosphohydrolase | H2O + 3-phosphoadenylylsulfate => Phosphate + H+ + APS | cytosol | 3.1.3.7 | - | -
rxn00565: Sulfur:oxygen oxidoreductase | H2O + O2 + S => H+ + Sulfite | cytosol | 1.13.11.18 | - | -
rxn00378: Sulfite:ferricytochrome-c oxidoreductase | H2O + Sulfite + 2 Cytochrome c3+ => Sulfate + 3 H+ + 2 Cytochrome c2+ | cytosol | 1.8.2.1 | - | -